Sulfate assimilation in Epichloe festucae Fl1

Class: Sulfur metabolism. Proteins placed by automatic annotation (unreviewed entries).

Member: sulfate adenylyltransferase (EC 2.7.7.4); adenylyl-sulfate kinase (EC 2.7.1.25). Genes: MET3 (C2857_002388, A0A7U3Q2P8)
  sulfate + ATP + H(+) = adenosine 5'-phosphosulfate + diphosphate [RHEA:18133]
  adenosine 5'-phosphosulfate + ATP = 3'-phosphoadenylyl sulfate + ADP + H(+) [RHEA:24152]
